UMP biosynthesis via de novo pathway in Corynebacterium imitans

Class: Pyrimidine metabolism. Proteins placed by automatic annotation (unreviewed entries).

Sub-pathway: (S)-dihydroorotate from bicarbonate
Step 1 of 3: carbamoyl-phosphate synthase (glutamine-hydrolyzing) (EC 6.3.5.5); glutaminase (EC 3.5.1.2). Genes: carA (CIMIT_06800, A0A076NPI1)
  hydrogencarbonate + L-glutamine + 2 ATP + H2O = carbamoyl phosphate + L-glutamate + 2 ADP + phosphate + 2 H(+) [RHEA:18633]
  L-glutamine + H2O = L-glutamate + NH4(+) [RHEA:15889]
Step 1 of 3: carbamoyl-phosphate synthase (glutamine-hydrolyzing) (EC 6.3.5.5); carbamoyl-phosphate synthase (ammonia) (EC 6.3.4.16). Genes: carB (CIMIT_06795, A0A076NGR4)
  hydrogencarbonate + L-glutamine + 2 ATP + H2O = carbamoyl phosphate + L-glutamate + 2 ADP + phosphate + 2 H(+) [RHEA:18633]
  hydrogencarbonate + NH4(+) + 2 ATP = carbamoyl phosphate + 2 ADP + phosphate + 2 H(+) [RHEA:18029]
Step 2 of 3: aspartate carbamoyltransferase (EC 2.1.3.2). Genes: pyrB (CIMIT_06810, A0A076NN40)
  carbamoyl phosphate + L-aspartate = N-carbamoyl-L-aspartate + phosphate + H(+) [RHEA:20013]

Sub-pathway: orotate from (S)-dihydroorotate (quinone route)
Step 1 of 1: dihydroorotate dehydrogenase (quinone) (EC 1.3.5.2). Genes: pyrD (CIMIT_06465, A0A076NGM0)
  (S)-dihydroorotate + a quinone = orotate + a quinol [RHEA:30187]

Sub-pathway: UMP from orotate
Step 1 of 2: orotate phosphoribosyltransferase (EC 2.4.2.10). Genes: pyrE (CIMIT_10570, A0A076NRH4)
  orotidine 5'-phosphate + diphosphate = orotate + 5-phospho-alpha-D-ribose 1-diphosphate [RHEA:10380]
Step 2 of 2: orotidine-5'-phosphate decarboxylase (EC 4.1.1.23). Genes: CIMIT_06790 (A0A076NJP4)
  orotidine 5'-phosphate + H(+) = UMP + CO2 [RHEA:11596]
